Target: Daam1
Organism: Rattus norvegicus (translated from human by orthology)
Evidence: text mining, prediction, high-throughput screens or automatic expansion of pathway diagrams; not curated as such by hand
Identifier: A0A8I6GM04

Text-mined or predicted regulation:
1. A0A0G2JSI8 regulates transcription of Daam1 [HTRIdb, ReMap, DoRothEA confidence D; PMID 20610535]
2. A6K6Z2 induces transcription of Daam1 [TFactS, DoRothEA confidence D; PMID 12351634]
3. Transcription factors without a cited paper, each regulates transcription of Daam1: A0A8I5ZMQ8, Egr1, Epas1, Ets1, Prdm14 [PAZAR, DoRothEA confidence D]; A0A8I5ZMT2, A6IXY6, Arnt, Foxp1, Kdm5b, Mef2a, Meis1, Ncoa2, Tcf12 [ARACNe-GTEx, ReMap, DoRothEA confidence C]; A0A8I5ZW83, A0A8I6AKC1, A6HC66, A6HID6, A6IHA5, A6JIQ4, A6JX14, A6JXS1, A6K2T4, A6K4S7, A6KC47, Arid3a, Atf3, Batf, Bcl6, Bhlhe40, Bmal1, Cdx2, Cebpb, Cebpd, Clock, Creb1, Crem, Ebf1, Elf3, Eomes, Esrra, Fosl1, Fosl2, Foxk2, Gata1, Gata4, Gata6, Grhl2, Hhex, Hmbox1, Hnf1b, Hnf4g, Jun, Klf6, Lyl1, Max, Mbd1, Meis2, Mnt, Mxi1, Myod1, Ncoa3, Nfic, Nr1h2, Nr2f6, Nr3c1, Nr5a2, Otx2, Pgr, Pknox1, Rbpj, Rela, Runx1, Runx2, Runx3, Rxra, Smad3, Sox13, Sox6, Sp1, Tcf7l2, Tead4, Terf1, Terf2, Twist1, Usf2, Yy1, Zeb2, Zfp658, Znf750 [ReMap, DoRothEA confidence D]; A6IHU9, Esr1, Foxa1, Gata2, Gata3, Hnf4a, Mitf, Spi1, Tal1, Tfap2c [PAZAR, ReMap, DoRothEA confidence B]; A6K7B1, Foxm1 [HOCOMOCO, ReMap, DoRothEA confidence C]; Bach2, Cux1, Jund, Mafb, Nr2f2, Pdx1, Tp63 [JASPAR, ReMap, DoRothEA confidence C]; Fos [JASPAR, PAZAR, ReMap, DoRothEA confidence B]; Maff [HOCOMOCO, JASPAR, ReMap, DoRothEA confidence C]